# RNA biosynthesis > DNA-dependent RNA polymerase complexes > RNA polymerase IV complex > subunit NRPD7

Organism: Chenopodium quinoa
Source: MapMan bin assignment (MapMan store resource 546)

Genes assigned to this bin (2):
- aur62019525-ra
- aur62036114-ra

Identifier: 15.1.4.6
Parent bin: RNA biosynthesis > DNA-dependent RNA polymerase complexes > RNA polymerase IV complex
